Receptor: CD86
Organism: Equus caballus

Ligands in cell-cell communication lists:
CD28: listed by ConnectomeDB2025; inferred from the human pair; PMID 7534620
CTLA4: listed by ConnectomeDB2025; inferred from the human pair; PMID 35999394